Organism: Actinopolyspora saharensis. Proteins placed by automatic annotation (unreviewed entries).

Member: 3-hydroxyacyl-CoA dehydrogenase (EC 1.1.1.35). Genes: SAMN04489718_0123 (A0A1H0XZB9), SAMN04489718_2321 (A0A1H1E0K8)
  a (3S)-3-hydroxyacyl-CoA + NAD(+) = a 3-oxoacyl-CoA + NADH + H(+) [RHEA:22432]

Pathway: fatty acid beta-oxidation (lipid metabolism) in Actinopolyspora saharensis.
